beta-Alanine metabolism - Polistes canadensis
KEGG pathway pcf00410
Organism: Polistes canadensis (Eukaryotes > Animals > Insects > Hymenoptera)
Projected from a reference pathway through KEGG orthologs, so not all of it need apply to this organism.
Class: Metabolism > Metabolism of other amino acids

Pyrimidine degradation, uracil => beta-alanine, thymine => 3-aminoisobutanoate (module M00046, complete in this genome)
Step 1: Uracil <=> 5,6-Dihydrouracil. 5,6-Dihydrouracil + NADP+ <=> Uracil + NADPH + H+ (R00978, EC 1.3.1.2). Catalysed by dihydropyrimidine dehydrogenase (NADP+): su(r) (106791840).
Step 2: 5,6-Dihydrouracil <=> 3-Ureidopropionate. 5,6-Dihydrouracil + H2O <=> 3-Ureidopropionate (R02269, EC 3.5.2.2). Catalysed by dihydropyrimidinase: CRMP (106787083).
Step 3: 3-Ureidopropionate <=> beta-Alanine. 3-Ureidopropionate + H2O <=> beta-Alanine + CO2 + Ammonia (R00905, EC 3.5.1.6). Catalysed by beta-ureidopropionase: pyd3 (106785080).
Step 4: New starting compound: Thymine => (R)-5,6-Dihydrothymine. (R)-5,6-Dihydrothymine + NADP+ <=> Thymine + NADPH + H+ (R01415, EC 1.3.1.2). Catalysed by dihydropyrimidine dehydrogenase (NADP+): su(r).
Step 5: (R)-5,6-Dihydrothymine => (R)-3-Ureidoisobutyrate. (R)-5,6-Dihydrothymine + H2O <=> (R)-3-Ureidoisobutyrate (R03055, EC 3.5.2.2). Catalysed by dihydropyrimidinase: CRMP.
Step 6: (R)-3-Ureidoisobutyrate => (R)-3-Amino-2-methylpropanoate. (R)-3-Ureidoisobutyrate + H2O <=> (R)-3-Amino-2-methylpropanoate + CO2 + Ammonia (R04666, EC 3.5.1.6). Catalysed by beta-ureidopropionase: pyd3.

Malonate semialdehyde pathway, propanoyl-CoA => acetyl-CoA (module M00013, partly present)
Step 1: Propanoyl-CoA <=> Propenoyl-CoA. Electron-transferring flavoprotein + Propanoyl-CoA <=> Reduced electron-transferring flavoprotein + Propenoyl-CoA (R04432, EC 1.3.8.1). Catalysed by butyryl-CoA dehydrogenase: Arc42 (106793225). Alternatively: Propanoyl-CoA + Oxygen <=> Propenoyl-CoA + Hydrogen peroxide (R12356, EC 1.3.3.6). Catalysed by acyl-CoA oxidase: 106784906, ACOX1 (106792167).
Step 2: Propenoyl-CoA <=> 3-Hydroxypropionyl-CoA. 3-Hydroxypropionyl-CoA <=> Propenoyl-CoA + H2O (R03045, EC 4.2.1.17, 4.2.1.-). Catalysed by enoyl-CoA hydratase: Echs1 (106793617); enoyl-CoA hydratase / long-chain 3-hydroxyacyl-CoA dehydrogenase: Mtpalpha (106784609); multifunctional beta-oxidation protein: 106785155.
Step 3: 3-Hydroxypropionyl-CoA <=> 3-Hydroxypropanoate. 3-Hydroxypropanoate + CoA <=> 3-Hydroxypropionyl-CoA + H2O (R03158, EC 3.1.2.4). Catalysed by 3-hydroxyisobutyryl-CoA hydrolase: Hibch (106789915), 106792282.
Step 4: 3-Hydroxypropanoate <=> 3-Oxopropanoate. Reaction R01608. No gene is listed for this step.
Step 5: 3-Oxopropanoate => Acetyl-CoA. 3-Oxopropanoate + CoA + NAD+ <=> Acetyl-CoA + CO2 + NADH + H+ (R00705, EC 1.2.1.18, 1.2.1.27). Catalysed by malonate-semialdehyde dehydrogenase (acetylating) / methylmalonate-semialdehyde dehydrogenase: 106785142. Alternatively: 3-Oxopropanoate + CoA + NADP+ <=> Acetyl-CoA + CO2 + NADPH + H+ (R00706, EC 1.2.1.18). Catalysed by malonate-semialdehyde dehydrogenase (acetylating) / methylmalonate-semialdehyde dehydrogenase: 106785142.

Further reactions
beta-Alanine <=> 3-Oxopropanoate. beta-Alanine + 2-Oxoglutarate <=> 3-Oxopropanoate + L-Glutamate (R00908, EC 2.6.1.19). Catalysed by 4-aminobutyrate aminotransferase / (S)-3-amino-2-methylpropionate transaminase: Gabat (106783918).
Carnosine => beta-Alanine + L-Histidine. Carnosine + H2O <=> beta-Alanine + L-Histidine (R01166, EC 3.4.13.18). Catalysed by cytosolic nonspecific dipeptidase: Cndp2 (106789699).
L-Aspartate => beta-Alanine. L-Aspartate <=> beta-Alanine + CO2 (R00489, EC 4.1.1.11, 4.1.1.15). Catalysed by glutamate decarboxylase: Gad1 (106788336); sulfinoalanine decarboxylase / aspartate 1-decarboxylase: black (106793982), 106784190, 106792409.
Malonyl-CoA => Acetyl-CoA. Malonyl-CoA <=> Acetyl-CoA + CO2 (R00233, EC 4.1.1.9). Catalysed by malonyl-CoA decarboxylase: 106784380.
Spermine => Spermidine + 3-Aminopropanal. Spermine + Oxygen + H2O <=> Spermidine + 3-Aminopropanal + Hydrogen peroxide (R09076, EC 1.5.3.16). Catalysed by spermine oxidase: 106791332, 106787627.
3-Aminopropanal => beta-Alanine. 3-Aminopropanal + NAD+ + H2O <=> beta-Alanine + NADH + H+ (R00904, EC 1.2.1.3, 1.2.1.5). Catalysed by aldehyde dehydrogenase (NAD+): 106786881, Aldh (106785046); aldehyde dehydrogenase (NAD(P)+): Aldh-III (106787203); aldehyde dehydrogenase family 7 member A1: Aldh7A1 (106790004).
4-Aminobutyraldehyde => 4-Aminobutanoate. 4-Aminobutyraldehyde + NAD+ + H2O <=> 4-Aminobutanoate + NADH + H+ (R02549, EC 1.2.1.3). Catalysed by aldehyde dehydrogenase (NAD+): 106786881, Aldh; aldehyde dehydrogenase family 7 member A1: Aldh7A1.

Compounds on the reference map, across all species
Acetyl-CoA; L-Aspartate; Malonyl-CoA; beta-Alanine; Propanoyl-CoA; Uracil; L-Histidine; 3-Oxopropanoate; Spermidine; 4-Aminobutanoate; Malonate; Carnosine; 5,6-Dihydrouracil; 4-Aminobutyraldehyde; Spermine; Propynoate; Pantothenate; Propenoyl-CoA; 1,3-Diaminopropane; 3-Hydroxypropanoate; N-Acetyl-beta-alanine; beta-Alanyl-N(pi)-methyl-L-histidine; beta-Alanyl-CoA; 3-Ureidopropionate; D-4'-Phosphopantothenate; Quinolinate; beta-Alanyl-L-arginine; beta-Alanyl-L-lysine; 3-Aminopropanal; 3-Hydroxypropionyl-CoA; beta-Nitropropanoate; 3-Aminopropiononitrile

Modules complete in this genome
Pyrimidine degradation, uracil => beta-alanine, thymine => 3-aminoisobutanoate (M00046)

Related pathways
Fatty acid biosynthesis; Pyrimidine metabolism; Alanine, aspartate and glutamate metabolism; Arginine and proline metabolism; Propanoate metabolism; Pantothenate and CoA biosynthesis
